L-threonine biosynthesis in Paracoccus seriniphilus

Class: Amino-acid biosynthesis. Proteins placed by automatic annotation (unreviewed entries).

Sub-pathway: L-threonine from L-aspartate
Step 1 of 5: aspartate kinase (EC 2.7.2.4). Genes: SAMN05444959_10840 (A0A239PW65)
  L-aspartate + ATP = 4-phospho-L-aspartate + ADP [RHEA:23776]
Step 2 of 5: aspartate-semialdehyde dehydrogenase (EC 1.2.1.11). Genes: asd (SAMN05444959_11475, A0A239Q1D9)
  L-aspartate 4-semialdehyde + phosphate + NADP(+) = 4-phospho-L-aspartate + NADPH + H(+) [RHEA:24284]
Step 5 of 5: threonine synthase (EC 4.2.3.1). Genes: SAMN05444959_11012 (A0A239PYU2)
  O-phospho-L-homoserine + H2O = L-threonine + phosphate [RHEA:10840]

Not placed at a step:
Other members. Genes: SAMN05444959_10354 (A0A239PRN2)
